A KEGG organism pathway
Organism: Pseudoalteromonas piratica (Prokaryotes > Bacteria > other Gammaproteobacteria > Pseudoalteromonas)
Genes are placed on KEGG's reference pathway by orthology. The organism may not use every step.

Genes:
secY (OM33_03745): preprotein translocase subunit SecY [K03076]
OM33_03845: preprotein translocase subunit SecE [K03073]
OM33_08350: preprotein translocase subunit SecG [K03075]
secD (OM33_00235): preprotein translocase subunit SecD [K03072]
OM33_00230: preprotein translocase subunit SecF [K03074]
yajC (OM33_00240): preprotein translocase subunit YajC [K03210]
OM33_03210: membrane protein insertase YidC [K03217]
secA (OM33_01615): preprotein translocase subunit SecA [K03070; EC 7.4.2.8]
OM33_13960: preprotein translocase subunit SecB [K03071]
OM33_07595: signal recognition particle [K03106; EC 3.6.5.4]
OM33_06635: cell division protein FtsY [K03110]
OM33_02435: preprotein translocase subunit TatA [K03116]
OM33_02440: translocase [K03117]
OM33_02445: twin-arginine protein translocation system subunit TatC [K03118]
OM33_06895: signal peptidase [K03100; EC 3.4.21.89]
OM33_07485: lipoprotein signal peptidase [K03101; EC 3.4.23.36]

Name of this pathway: Protein export - Pseudoalteromonas piratica
KEGG pathway pseo03060
Class: Genetic Information Processing > Folding, sorting and degradation

The protein export is the active transport of proteins from the cytoplasm to the exterior of the cell, or to the periplasmic compartment in Gram-negative bacteria. The sec dependent pathway is the general protein export system that transports newly synthesized proteins into or across the cell membrane. The translocation channel is formed from a conserved trimeric membrane protein complex, called the Sec61/SecY complex. The twin-arginine translocation (Tat) pathway is another protein transport system that transports folded proteins in bacteria, archaea, and chloroplasts. Many Tat systems comprise three functionally different membrane proteins, TatA, TatB, and TatC, but TatA and TatE seem to have overlapping functions, with TatA having by far the more important role.
